# Cytoskeleton organisation > microtubular network > Kinesin microtubule-based motor protein activities > motor protein (Kinesin-1)

Organism: Selaginella moellendorffii
Source: MapMan bin assignment (PLAZA 5.0)

Genes assigned to this bin (1):
- SMO117G0033

Identifier: 20.1.3.1
Parent bin: Cytoskeleton organisation > microtubular network > Kinesin microtubule-based motor protein activities
